Organism: Pseudothermotoga lettingae TMO, genome GCF_000017865.1 (Thermotogota); 1 of 2 orthologous groups of one pathway present.

- AdhE, Succinate-semialdehyde dehydrogenase (COG1012; EC 1.2.1.16): TLET_RS00990 (WP_012002243.1, 478 aa), TLET_RS07425 (WP_012003480.1, 533 aa)
Not found in this genome: PutA (COG0506)

Pathway or system: Proline degradation.
